Phytyl-PP biosynthesis

Organism: Prunus persica
Source: Plant Reactome R-PPE-1119602; GO: phytyl diphosphate biosynthetic process (GO:0033521)

Inferred computationally, by protein orthology, from the curated rice pathway; names of forms and residue numbers follow that pathway's proteins.

Parent pathway: Secondary metabolism

Steps in order:

Reaction 1: geranylgeranyl diphosphate+NADPH->dihydrogeranylgeranyl-PP+NADP+
Equation: geranylgeranyl diphosphate + NADPH -> dihydrogeranylgeranyl-PP + NADP+
Takes place in: plastid stroma
Enzyme or catalyst: LOC18776056, oxidoreductase activity, acting on the CH-CH group of donors, NAD or NADP as acceptor (EC 1.3.1)
Where:
  geranylgeranyl diphosphate = 2-trans,6-trans,10-trans-geranylgeranyl diphosphate
Next: step 2

Reaction 2: dihydrogeranylgeranyl-PP+NADPH->tetrahydrogeranylgeranyl-PP+NADP+
Equation: NADPH + dihydrogeranylgeranyl-PP -> tetrahydrogeranylgeranyl-PP + NADP+
Takes place in: plastid stroma
Enzyme or catalyst: LOC18776056, oxidoreductase activity, acting on the CH-CH group of donors, NAD or NADP as acceptor (EC 1.3.1)
Next: step 3

Reaction 3: tetrahydrogeranylgeranyl-PP+NADPH->phytyl-PP+NADP+
Equation: tetrahydrogeranylgeranyl-PP + NADPH -> phytyl-PP + NADP+
Takes place in: plastid stroma
Enzyme or catalyst: LOC18776056, oxidoreductase activity, acting on the CH-CH group of donors, NAD or NADP as acceptor (EC 1.3.1)
Where:
  phytyl-PP = (E)-3,7,11,15-tetramethylhexadec-2-en-1-yl diphosphate

Members (1): LOC18776056